Organism: Cenchrus purpureus
Source: MapMan bin assignment (PLAZA 5.0)

Genes assigned to this bin (6):
GWHGAORA006498, GWHGAORA006975, GWHGAORA026767, GWHGAORA048996, GWHGAORA049304, GWHGAORA055092

MapMan bin: Cell wall organisation > callose > regulatory beta-1,3 glucanase (pdBG)
Identifier: 21.7.2
Parent bin: Cell wall organisation > callose
